Organism: Alistipes indistinctus YIT 12060
Category: Metabolite Pathway / Metabolic
Propagated by homology from SMP0000842

Summary
Escherichia coli can utilize D-mannose for its sole carbon and energy source. Alpha-D-mannose is introduced into the cytoplasm through a mannose PTS permease. A phosphotransferase system (PTS) takes up mannose producing D-mannose-6-phosphate which is then converted to D-fructose-6-phosphate via an isomerase. D-fructose-6-phosphate is an intermediate of glycolysis and can enter the pathways of metabolism. The first two enzymes in the pathway catalyze isomerizations that interconvert phosphorylated aldohexoses (β-D-glucose-6-phosphate, D-mannose-6-phosphate) and phosphorylated ketohexoses (D-fructose-6-phosphate). The reaction catalyzed by mannose-6-phosphate isomerase that produces D-mannose-6-phosphate is the first committed step in the biosynthesis of the activated mannose donor GDP-α-D-mannose. D-mannose-6-phosphate is then converted to GDP-D-mannose by the interaction of phosphomannomutase and mannose-1-phosphate guanylyltransferase. GDP-D-mannose produces GDP-L-fucose beginning with the dehydration to GDP-4-dehydro-6-deoxy-D-mannose. GDP-fucose is synthesized by a two step epimerase and reductase of GDP-4-dehydro-6-deoxy-D-mannose. L-fucose then enters the colanic acid building blocks biosynthesis pathway.

Proteins
Phosphoglucosamine mutase; Uncharacterized protein; Decarboxylase ; dTDP-glucose 4,6-dehydratase; Pyruvate dehydrogenase

Genes in the diagram
HMPREF9450_00970, HMPREF9450_02288, HMPREF9450_00483, HMPREF9450_00604, HMPREF9450_00570, HMPREF9450_00919, HMPREF9450_00431, HMPREF9450_02009, HMPREF9450_00547

Compounds and other labels in the diagram
D-Mannose 1-phosphate; GDP-4-Dehydro-6-deoxy-D-mannose; GDP-L-fucose; Guanosine diphosphate mannose; Guanosine triphosphate; Hydrogen Ion; NADP; NADPH; Protein; Pyrophosphate; Water; α-D-mannose; α-D-Mannose 6-phosphate; β-D-fructofuranose 6-phosphate

Pathway: Mannose Metabolism (SMP0405912)